Cell cycle organisation > DNA replication > elongation > DNA polymerase epsilon complex > catalytic component POL2/POLE1
Punica granatum, MapMan bin assignment (PLAZA 5.0)

Identifier: 13.2.3.3.1
Parent bin: Cell cycle organisation > DNA replication > elongation > DNA polymerase epsilon complex

Genes assigned to this bin (1):
- PGR102G2277
